Organism: Zea mays
Source: MapMan bin assignment (MapMan store resource 537)

SYP1-group component (12):
- LOC100285646 (syntaxin 132)
- LOC100384255 (Syntaxin-132)
- LOC100283000 (syntaxin 132)
- LOC100284409 (syntaxin 121)
- LOC100283626 (syntaxin-related protein KNOLLE)
- Zm00001d013114
- LOC103638675 (syntaxin-124)
- LOC103654811 (syntaxin-124)
- LOC103629800 (syntaxin-124)
- Zm00001d021664
- LOC103625904 (syntaxin-related protein KNOLLE)
- Zm00001d035331

SYP2-group component (5):
- LOC100191223 (Syntaxin 23)
- LOC100194315 (uncharacterized LOC100194315)
- LOC100383665 (uncharacterized LOC100383665)
- Zm00001d039536
- Zm00001d044851

SYP3-group component (2):
- LOC100192511 (Syntaxin 32)
- LOC100283387 (syntaxin 32)

SYP4-group component (3):
LOC100191311 LOC100192536 Zm00001d045530

SYP8-group component (2):
- LOC100193453 (uncharacterized LOC100193453)
- LOC100280225 (Syntaxin 81)

MapMan bin: Vesicle trafficking > multi-pathway trafficking regulation > target membrane fusion > SNARE membrane fusion complexes > Qa-type SNARE components
Identifier: 22.5.3.1.1
Parent bin: Vesicle trafficking > multi-pathway trafficking regulation > target membrane fusion > SNARE membrane fusion complexes
Child terms with annotated genes: Vesicle trafficking > multi-pathway trafficking regulation > target membrane fusion > SNARE membrane fusion complexes > Qa-type SNARE components > SYP1-group component (12); Vesicle trafficking > multi-pathway trafficking regulation > target membrane fusion > SNARE membrane fusion complexes > Qa-type SNARE components > SYP2-group component (5); Vesicle trafficking > multi-pathway trafficking regulation > target membrane fusion > SNARE membrane fusion complexes > Qa-type SNARE components > SYP3-group component (2); Vesicle trafficking > multi-pathway trafficking regulation > target membrane fusion > SNARE membrane fusion complexes > Qa-type SNARE components > SYP4-group component (3); Vesicle trafficking > multi-pathway trafficking regulation > target membrane fusion > SNARE membrane fusion complexes > Qa-type SNARE components > SYP8-group component (2)
